AMP biosynthesis via de novo pathway in Methanosarcina flavescens

Class: Purine metabolism. Proteins placed by automatic annotation (unreviewed entries).

Sub-pathway: AMP from IMP
Step 1 of 2: adenylosuccinate synthase (EC 6.3.4.4). Genes: purA (AOB57_004485, A0A660HQI1)
  IMP + L-aspartate + GTP = N(6)-(1,2-dicarboxyethyl)-AMP + GDP + phosphate + 2 H(+) [RHEA:15753]
Step 2 of 2: adenylosuccinate lyase (EC 4.3.2.2). Genes: AOB57_006805 (A0A660HW60)
  (2S)-2-[5-amino-1-(5-phospho-beta-D-ribosyl)imidazole-4-carboxamido]succinate = 5-amino-1-(5-phospho-beta-D-ribosyl)imidazole-4-carboxamide + fumarate [RHEA:23920]
  N(6)-(1,2-dicarboxyethyl)-AMP = fumarate + AMP [RHEA:16853]
